A KEGG organism pathway
Organism: Mercurialis annua (annual mercury) (Eukaryotes > Plants > Eudicots > Spurge family)
The steps and any description are KEGG's general ones. This genome's genes are matched to them by orthology.
Only part of this genome's gene assignments is listed here.

[Reaction sequence 1]
1. Geranylgeranyl diphosphate <=> ent-Copalyl diphosphate (R02068, EC 5.5.1.13). Catalysed by ent-copalyl diphosphate synthase: 126688258.
2. ent-Copalyl diphosphate => ent-Kaurene. ent-Copalyl diphosphate <=> ent-Kaurene + Diphosphate (R05092, EC 4.2.3.19). Catalysed by ent-kaurene synthase: 126662243, 126665727, 126681455, 126681975, 126682807, 126682901, 126683157, 130014496.
3. ent-Kaurene => Kaur-16-en-18-ol. ent-Kaurene + [Reduced NADPH---hemoprotein reductase] + Oxygen <=> Kaur-16-en-18-ol + [Oxidized NADPH---hemoprotein reductase] + H2O (R06291, EC 1.14.14.86). Catalysed by ent-kaurene oxidase: 126665915, 126674301, 126680098.
4. Kaur-16-en-18-ol => Kaur-16-en-18-al. Kaur-16-en-18-ol + [Reduced NADPH---hemoprotein reductase] + Oxygen <=> Kaur-16-en-18-al + [Oxidized NADPH---hemoprotein reductase] + 2 H2O (R06292, EC 1.14.14.86). Catalysed by ent-kaurene oxidase: 126665915, 126674301, 126680098.
5. Kaur-16-en-18-al => Kaur-16-en-18-oic acid. Kaur-16-en-18-al + [Reduced NADPH---hemoprotein reductase] + Oxygen <=> Kaur-16-en-18-oic acid + [Oxidized NADPH---hemoprotein reductase] + H2O (R06293, EC 1.14.14.86). Catalysed by ent-kaurene oxidase: 126665915, 126674301, 126680098.
6. Kaur-16-en-18-oic acid => ent-7alpha-Hydroxykaur-16-en-19-oic acid. Kaur-16-en-18-oic acid + [Reduced NADPH---hemoprotein reductase] + Oxygen <=> ent-7alpha-Hydroxykaur-16-en-19-oic acid + [Oxidized NADPH---hemoprotein reductase] + H2O (R06294, EC 1.14.14.107). Catalysed by ent-kaurenoic acid monooxygenase: 126655385, 126688050.
7. ent-7alpha-Hydroxykaur-16-en-19-oic acid => Gibberellin A12 aldehyde. ent-7alpha-Hydroxykaur-16-en-19-oic acid + [Reduced NADPH---hemoprotein reductase] + Oxygen <=> Gibberellin A12 aldehyde + [Oxidized NADPH---hemoprotein reductase] + 2 H2O (R06295, EC 1.14.14.107). Catalysed by ent-kaurenoic acid monooxygenase: 126655385, 126688050.
8. Gibberellin A12 aldehyde => Gibberellin A12. Gibberellin A12 aldehyde + [Reduced NADPH---hemoprotein reductase] + Oxygen <=> Gibberellin A12 + [Oxidized NADPH---hemoprotein reductase] + H2O (R06297, EC 1.14.14.107). Catalysed by ent-kaurenoic acid monooxygenase: 126655385, 126688050.

[Reaction sequence 2]
1. Gibberellin A12 => Gibberellin A15 open lactone. Gibberellin A12 + 2-Oxoglutarate + Oxygen <=> Gibberellin A15 open lactone + Succinate + CO2 (R06322, EC 1.14.11.12). Catalysed by gibberellin-44 dioxygenase: 126675062, 126675677, 126686153, 126686715.
2. Gibberellin A15 open lactone => Gibberellin A24. Gibberellin A15 open lactone + 2-Oxoglutarate + Oxygen <=> Gibberellin A24 + Succinate + CO2 + H2O (R06323, EC 1.14.11.12). Catalysed by gibberellin-44 dioxygenase: 126675062, 126675677, 126686153, 126686715.
3. Gibberellin A24 => Gibberellin A9. Gibberellin A24 <=> Gibberellin A9 + CO2 (R06326, EC 1.14.11.12). Catalysed by gibberellin-44 dioxygenase: 126675062, 126675677, 126686153, 126686715.
4. Gibberellin A9 => Gibberellin A4. Gibberellin A9 + 2-Oxoglutarate + Oxygen <=> Gibberellin A4 + Succinate + CO2 (R06336, EC 1.14.11.15). Catalysed by gibberellin 3beta-dioxygenase: 126664999, 126665869, 126679855.
5. New starting compound: Gibberellin A53 => Gibberellin A44 diacid. Gibberellin A53 + 2-Oxoglutarate + Oxygen <=> Gibberellin A44 diacid + Succinate + CO2 (R05097, EC 1.14.11.12). Catalysed by gibberellin-44 dioxygenase: 126675062, 126675677, 126686153, 126686715.
6. Gibberellin A44 diacid => Gibberellin A19. Gibberellin A44 diacid + 2-Oxoglutarate + Oxygen <=> Gibberellin A19 + Succinate + CO2 + H2O (R03806, EC 1.14.11.12). Catalysed by gibberellin-44 dioxygenase: 126675062, 126675677, 126686153, 126686715.
7. Gibberellin A19 => Gibberellin A20. Gibberellin A19 + 2 2-Oxoglutarate + 2 Oxygen <=> Gibberellin A20 + 3 CO2 + 2 Succinate + H2O (R03807, EC 1.14.11.12). Catalysed by gibberellin-44 dioxygenase: 126675062, 126675677, 126686153, 126686715.
8. Gibberellin A20 => Gibberellin A1. Gibberellin A20 + 2-Oxoglutarate + Oxygen <=> Gibberellin A1 + Succinate + CO2 (R03009, EC 1.14.11.15). Catalysed by gibberellin 3beta-dioxygenase: 126664999, 126665869, 126679855.

[Further reactions]
- Geranylgeranyl diphosphate <=> (E,E)-Geranyllinalool. Geranylgeranyl diphosphate + H2O <=> (E,E)-Geranyllinalool + Diphosphate (R10533, EC 4.2.3.144). Catalysed by geranyllinalool synthase: 126679178.
- (E,E)-Geranyllinalool <=> (E,E)-4,8,12-Trimethyltrideca-1,3,7,11-tetraene. (E,E)-Geranyllinalool + [Reduced NADPH---hemoprotein reductase] + Oxygen <=> (E,E)-4,8,12-Trimethyltrideca-1,3,7,11-tetraene + But-3-en-2-one + [Oxidized NADPH---hemoprotein reductase] + 2 H2O (R10562, EC 1.14.14.58). Catalysed by trimethyltridecatetraene/dimethylnonatriene synthase: 126656472.
- ent-7alpha-Hydroxykaur-16-en-19-oic acid => 6beta,7beta-Dihydroxykaurenoic acid. ent-7alpha-Hydroxykaur-16-en-19-oic acid + [Reduced NADPH---hemoprotein reductase] + Oxygen <=> 6beta,7beta-Dihydroxykaurenoic acid + [Oxidized NADPH---hemoprotein reductase] + H2O (R06296, EC 1.14.14.107). Catalysed by ent-kaurenoic acid monooxygenase: 126655385, 126688050.
- Gibberellin A4 => Gibberellin A34. Gibberellin A4 + 2-Oxoglutarate + Oxygen <=> Gibberellin A34 + Succinate + CO2 (R06338, EC 1.14.11.13). Catalysed by gibberellin 2beta-dioxygenase: 126660610, 126666315, 126666993, 126667594, 126669652, 126679832, 126686037.
- Gibberellin A34 <=> Gibberellin A34-catabolite (R06342, EC 1.14.11.13). Catalysed by gibberellin 2beta-dioxygenase: 126660610, 126666315, 126666993, 126667594, 126669652, 126679832, 126686037.
- Gibberellin A1 => Gibberellin A8. Gibberellin A1 + 2-Oxoglutarate + Oxygen <=> Gibberellin A8 + Succinate + CO2 (R03008, EC 1.14.11.13). Catalysed by gibberellin 2beta-dioxygenase: 126660610, 126666315, 126666993, 126667594, 126669652, 126679832, 126686037.
- Gibberellin A8 <=> Gibberellin A8-catabolite (R06345, EC 1.14.11.13). Catalysed by gibberellin 2beta-dioxygenase: 126660610, 126666315, 126666993, 126667594, 126669652, 126679832, 126686037.
- Gibberellin A20 => Gibberellin A29. Gibberellin A20 + 2-Oxoglutarate + Oxygen <=> Gibberellin A29 + Succinate + CO2 (R03809, EC 1.14.11.13). Catalysed by gibberellin 2beta-dioxygenase: 126660610, 126666315, 126666993, 126667594, 126669652, 126679832, 126686037.
- Gibberellin A29 <=> Gibberellin A29-catabolite (R06344, EC 1.14.11.13). Catalysed by gibberellin 2beta-dioxygenase: 126660610, 126666315, 126666993, 126667594, 126669652, 126679832, 126686037.
- Gibberellin A9 => Gibberellin A51. Gibberellin A9 + 2-Oxoglutarate + Oxygen <=> Gibberellin A51 + Succinate + CO2 (R06337, EC 1.14.11.13). Catalysed by gibberellin 2beta-dioxygenase: 126660610, 126666315, 126666993, 126667594, 126669652, 126679832, 126686037.
- Gibberellin A51 <=> Gibberellin A51-catabolite (R06343, EC 1.14.11.13). Catalysed by gibberellin 2beta-dioxygenase: 126660610, 126666315, 126666993, 126667594, 126669652, 126679832, 126686037.

The pathway described above: Diterpenoid biosynthesis - Mercurialis annua (annual mercury)
KEGG pathway mean00904
Class: Metabolism > Metabolism of terpenoids and polyketides

[Modules complete in this genome]
- Gibberellin A12 biosynthesis, plants, GAPP => GA12 (M00927)
- Gibberellin A4/A1 biosynthesis, plants, GA12/GA53 => GA4/GA1 (M00928)
